Glycine biosynthesis in Flavobacterium cheongpyeongense

Class: Amino-acid biosynthesis. Proteins placed by automatic annotation (unreviewed entries).

Sub-pathway: glycine from L-serine
Step 1 of 1: glycine hydroxymethyltransferase (EC 2.1.2.1). Genes: glyA (DMB65_07535, A0A2V4BQE7)
  (6R)-5,10-methylene-5,6,7,8-tetrahydrofolate + glycine + H2O = (6S)-5,6,7,8-tetrahydrofolate + L-serine [RHEA:15481]
